Histidine metabolism in Halanaerobium congolense WG6
Subsystem of EMBL GEMs Halanaerobium congolense WG6, a genome-scale metabolic model of Halanaerobium congolense WG6. It holds 10 reactions and 14 genes.
The model file names no subsystems; reactions are grouped by the subsystem or pathway that their identifiers have in BiGG, VMH, KEGG or MetaCyc, so a group may be only a fragment of its pathway.

reaction | equation | compartment | EC | gene rule | PMID
Allantoate amidinohydrolase  reversible | Allantoate + H2O ⇌ (-)-Ureidoglycolate + Urea | cytosol | 3.5.3.4 | WP_089716801.1 | -
1-(5-phosphoribosyl)-5-[(5-phosphoribosylamino)methylideneamino)imidazole-4-carboxamide isomerase | 1-(5-Phosphoribosyl)-5-[(5-phosphoribosylamino)methylideneamino]imidazole-4-carboxamide ⇌ 5-[(5-phospho-1-deoxyribulos-1-ylamino)methylideneamino]-1-(5-phosphoribosyl)imidazole-4-carboxamide | cytosol | 5.3.1.16 | WP_089716345.1 or WP_089716787.1 | -
Imidazole-glycerol-3-phosphate synthase | L-Glutamine + 5-[(5-phospho-1-deoxyribulos-1-ylamino)methylideneamino]-1-(5-phosphoribosyl)imidazole-4-carboxamide → 5-Amino-1-(5-Phospho-D-ribosyl)imidazole-4-carboxamide + D-erythro-1-(Imidazol-4-yl)glycerol 3-phosphate + L-Glutamate + H+ | cytosol | 4.1.3.- | WP_089716344.1 and WP_089716346.1 | -
Imidazoleglycerol-phosphate dehydratase | D-erythro-1-(Imidazol-4-yl)glycerol 3-phosphate → H2O + 3-(Imidazol-4-yl)-2-oxopropyl phosphate | cytosol | 4.2.1.19 | WP_089716343.1 | -
Histidinol-phosphate transaminase | L-Glutamate + 3-(Imidazol-4-yl)-2-oxopropyl phosphate → 2-Oxoglutarate + L-Histidinol phosphate | cytosol | 2.6.1.9 | WP_089716342.1 | -
Histidinol-phosphatase | H2O + L-Histidinol phosphate → L-Histidinol + Phosphate | cytosol | 3.1.3.15 | C7954_RS02850 [WP_073160607_1] or WP_089716338.1 or WP_089716343.1 | -
Histidinol dehydrogenase | H2O + L-Histidinol + 2 Nicotinamide adenine dinucleotide → 3 H+ + L-Histidine + 2 Nicotinamide adenine dinucleotide - reduced | cytosol | 1.1.1.23 | WP_089716381.1 | -
Phosphoribosylpyrophosphate synthetase | ATP + Alpha-D-Ribose 5-phosphate ⇌ AMP + H+ + 5-Phospho-alpha-D-ribose 1-diphosphate | cytosol | 2.7.6.1 | C7954_RS08445 [WP_073160366_1] or WP_089655442.1 | -
ATP phosphoribosyltransferase | ATP + 5-Phospho-alpha-D-ribose 1-diphosphate → Diphosphate + 1-(5-Phosphoribosyl)-ATP | cytosol | 2.4.2.17 | WP_089716341.1 | -
Phosphoribosyl-ATP pyrophosphatase | H2O + 1-(5-Phosphoribosyl)-ATP → H+ + Diphosphate + 1-(5-Phosphoribosyl)-AMP | cytosol | 3.6.1.31 | WP_089716347.1 | -